ABC transporters - Thioclava litoralis
KEGG pathway tlb02010
Organism: Thioclava litoralis (Prokaryotes > Bacteria > Alphaproteobacteria > Thioclava)
Derived from the reference map by orthology, which does not show that the pathway is active here.
Only part of this genome's gene assignments is listed here.
Class: Environmental Information Processing > Membrane transport

The ATP-binding cassette (ABC) transporters form one of the largest known protein families, and are widespread in bacteria, archaea, and eukaryotes. They couple ATP hydrolysis to active transport of a wide variety of substrates such as ions, sugars, lipids, sterols, peptides, proteins, and drugs. The structure of a prokaryotic ABC transporter usually consists of three components; typically two integral membrane proteins each having six transmembrane segments, two peripheral proteins that bind and hydrolyze ATP, and a periplasmic (or lipoprotein) substrate-binding protein. Many of the genes for the three components form operons as in fact observed in many bacterial and archaeal genomes. On the other hand, in a typical eukaryotic ABC transporter, the membrane spanning protein and the ATP-binding protein are fused, forming a multi-domain protein with the membrane-spanning domain (MSD) and the nucleotide-binding domain (NBD).

Interactions and regulation (reference wiring, genes placed by orthology)
Sulfate/Thiosulfate is linked to the complex of cysT + cysP (relation type not given).
Orthophosphate is linked to the complex of pstA + pstC (relation type not given).
Fe3+ is linked to the complex of RPE78_00825 [afuB] + RPE78_13425 [afuA] (relation type not given).
Molybdate is linked to the complex of modB + modA (relation type not given).
L-Amino acid is linked to RPE78_03180 [aapP] (relation type not given).
Lipopolysaccharide is linked to the complex of lptB + lptG + lptF (relation type not given).
Heme is linked to the complex of ccmA + ccmB (relation type not given).
Maltose/Maltodextrin is linked to ugpC/RPE78_11235 [malK] (relation type not given).
Betaine/Choline/L-Proline is linked to the complex of choW + choX (relation type not given).
Galactose oligosaccharide/Cyclomaltodextrin/Maltodextrin is linked to ugpC/RPE78_11235 [malK] (relation type not given).
L-Valine/L-Leucine/L-Isoleucine is linked to the complex of RPE78_12060 [livM] + RPE78_12085 [livK] (relation type not given).
Melibiose/Raffinose/Isomaltotriose is linked to ugpC (relation type not given).
Mannitol/D-Sorbitol is linked to ugpC/RPE78_11235 [malK] (relation type not given).
D-Methionine is linked to RPE78_15440 [metQ] (relation type not given).
Urea is linked to the complex of urtD + urtA (relation type not given).
Sucrose/Maltose/alpha,alpha-Trehalose is linked to ugpC (relation type not given).
alpha,alpha-Trehalose/Maltose is linked to RPE78_11235 [malK] (relation type not given).
Cellobiose is linked to ugpC (relation type not given).
alpha-1,5-L-Arabinobiose/alpha-1,5-L-Arabinotriose/alpha-1,5-L-Arabinotetraose is linked to ugpC (relation type not given).
Chitobiose is linked to ugpC (relation type not given).
D-Glucose/D-Mannose is linked to the complex of ugpC + RPE78_08785 [gtsB] (relation type not given).
Adenosine/Inosine/Uridine is linked to RPE78_08440 [nupC] (relation type not given).
Zinc cation is linked to RPE78_17605 [znuA] (relation type not given).
Biotin is linked to RPE78_14585 [bioY] (relation type not given).
Biotin is linked to RPE78_14585 [bioY] (relation type not given).
sn-Glycerol 3-phosphate is linked to the complex of ugpC + ugpE + ugpB (relation type not given).

Genes
RPE78_12060: branched-chain amino acid ABC transporter permease [K01998]
RPE78_12085: ABC transporter substrate-binding protein [K01999]
choW (RPE78_09925): glycine betaine/proline transport system permease protein [K02001]
choX (RPE78_02635): glycine betaine/proline transport system substrate-binding protein [K02002]
choX (RPE78_09930): glycine betaine/proline transport system substrate-binding protein [K02002]
RPE78_00825: iron ABC transporter permease [K02011]
RPE78_13425: Fe(3+) ABC transporter substrate-binding protein [K02012]
modB (RPE78_04335): molybdate ABC transporter permease subunit [K02018]
modA (RPE78_04330): molybdate transport system substrate-binding protein [K02020]
pstC (RPE78_05975): phosphate transport system permease protein [K02037]
pstA (RPE78_05980): phosphate transport system permease protein [K02038]
cysT (RPE78_17900): sulfate/thiosulfate transport system permease protein [K02046]
cysT (RPE78_18230): sulfate/thiosulfate transport system permease protein [K02046]
cysP (RPE78_17905): sulfate/thiosulfate transport system substrate-binding protein [K02048]
RPE78_15440: MetQ/NlpA family ABC transporter substrate-binding protein [K02073]
ccmA (RPE78_12480): heme exporter protein A [K02193; EC 7.6.2.5]
ccmB (RPE78_12485): heme exporter protein B [K02194]
ccmD (RPE78_12495): heme exporter protein D [K02196]
RPE78_14585: biotin transporter BioY [K03523]
RPE78_04145: MacB family efflux pump subunit [K05685; EC 7.6.2.-]
ugpB (RPE78_00245): sn-glycerol 3-phosphate transport system substrate-binding protein [K05813]
ugpE (RPE78_00235): sn-glycerol 3-phosphate transport system permease protein [K05815]
ugpC (RPE78_00230): sn-glycerol 3-phosphate transport system ATP-binding protein [K05816; EC 7.6.2.10]
lptB (RPE78_07760): lipopolysaccharide export system ATP-binding protein [K06861; EC 7.5.2.5]
lptF (RPE78_13315): lipopolysaccharide export system permease protein [K07091]
RPE78_17605: zinc ABC transporter substrate-binding protein [K09815]
RPE78_03180: amino acid ABC transporter ATP-binding protein [K09972; EC 7.4.2.1]
RPE78_11235: ABC transporter ATP-binding protein [K10111; EC 7.5.2.-]
ugpC (RPE78_08795): sn-glycerol-3-phosphate ABC transporter ATP-binding protein UgpC [K10112; EC 7.5.2.-]
lptG (RPE78_13320): lipopolysaccharide export system permease protein [K11720]
urtA (RPE78_15590): urea ABC transporter substrate-binding protein [K11959]
urtD (RPE78_15575): urea ABC transporter ATP-binding protein UrtD [K11962]
cydD (RPE78_11870): ATP-binding cassette, subfamily C, bacterial CydD [K16013]
cydD (RPE78_15515): ATP-binding cassette, subfamily C, bacterial CydD [K16013]
RPE78_08785: sugar ABC transporter permease [K17316]
RPE78_08440: ABC transporter permease [K23536]
